# RNA degradation - Lactobacillus acidophilus La-14
KEGG pathway lad03018
Organism: Lactobacillus acidophilus La-14 (Prokaryotes > Bacteria > Bacilli > Lactobacillus)
Derived from the reference map by orthology, which does not show that the pathway is active here.
Class: Genetic Information Processing > Folding, sorting and degradation

## Genes
- LA14_0911: Enolase [K01689; EC 4.2.1.11]
- LA14_0476: 3'-to-5' exoribonuclease RNase R [K12573; EC 3.1.13.1]
- LA14_0260: Cold-shock DEAD-box protein A [K05592; EC 5.6.2.7]
- LA14_1015: ATP-dependent DNA helicase RecQ [K03654; EC 5.6.2.4]
- LA14_0694: Hydrolase (HAD superfamily) [K18682; EC 3.1.-.-]
- LA14_0853: Ribonuclease J1 (endonuclease and 5' exonuclease) [K12574; EC 3.1.-.-]
- LA14_0867: Ribonuclease J2 (endoribonuclease in RNA processing) [K12574; EC 3.1.-.-]
- LA14_0973: 6-phosphofructokinase [K00850; EC 2.7.1.11]
- LA14_1252: Chaperone protein DnaK [K04043]
- LA14_0402: Heat shock protein 60 family chaperone GroEL [K04077; EC 5.6.1.7]
